Thiamine diphosphate biosynthesis in Rothia mucilaginosa DY-18

Class: Cofactor biosynthesis. Proteins placed by automatic annotation (unreviewed entries).

Sub-pathway: 4-amino-2-methyl-5-diphosphomethylpyrimidine from 5-amino-1-(5-phospho-D-ribosyl)imidazole
Step 2 of 3: hydroxymethylpyrimidine kinase (EC 2.7.1.49); phosphooxymethylpyrimidine kinase (EC 2.7.4.7). Genes: RMDY18_11340 (D2NTJ0)
  4-amino-5-hydroxymethyl-2-methylpyrimidine + ATP = 4-amino-2-methyl-5-(phosphooxymethyl)pyrimidine + ADP + H(+) [RHEA:23096]
  4-amino-2-methyl-5-(phosphooxymethyl)pyrimidine + ATP = 4-amino-2-methyl-5-(diphosphooxymethyl)pyrimidine + ADP [RHEA:19893]

Sub-pathway: thiamine phosphate from 4-amino-2-methyl-5-diphosphomethylpyrimidine and 4-methyl-5-(2-phosphoethyl)-thiazole
Step 1 of 1: thiamine phosphate synthase (EC 2.5.1.3). Genes: thiE (RMDY18_16990, D2NPG3)
  4-methyl-5-(2-phosphooxyethyl)-thiazole + 4-amino-2-methyl-5-(diphosphooxymethyl)pyrimidine + H(+) = thiamine phosphate + diphosphate [RHEA:22328]
  2-(2-carboxy-4-methylthiazol-5-yl)ethyl phosphate + 4-amino-2-methyl-5-(diphosphooxymethyl)pyrimidine + 2 H(+) = thiamine phosphate + CO2 + diphosphate [RHEA:47848]
  2-[(2R,5Z)-2-carboxy-4-methylthiazol-5(2H)-ylidene]ethyl phosphate + 4-amino-2-methyl-5-(diphosphooxymethyl)pyrimidine + 2 H(+) = thiamine phosphate + CO2 + diphosphate [RHEA:47844]

Sub-pathway: thiamine diphosphate from thiamine phosphate
Step 1 of 1: thiamine-phosphate kinase (EC 2.7.4.16). Genes: thiL (RMDY18_08150, D2NSM1)
  thiamine phosphate + ATP = thiamine diphosphate + ADP [RHEA:15913]

Not placed at a step:
Member: glycine oxidase (EC 1.4.3.19). Genes: RMDY18_17000 (D2NPG4)
  glycine + O2 + H2O = glyoxylate + H2O2 + NH4(+) [RHEA:11532]
Member: thiazole synthase (EC 2.8.1.10). Genes: thiG (RMDY18_17020, D2NPG6)
  [ThiS sulfur-carrier protein]-C-terminal-Gly-aminoethanethioate + 2-iminoacetate + 1-deoxy-D-xylulose 5-phosphate = [ThiS sulfur-carrier protein]-C-terminal Gly-Gly + 2-[(2R,5Z)-2-carboxy-4-methylthiazol-5(2H)-ylidene]ethyl phosphate + 2 H2O + H(+) [RHEA:26297]
Member: aminopyrimidine aminohydrolase (EC 3.5.99.2). Genes: RMDY18_08940 (D2NSV0)
  4-amino-5-aminomethyl-2-methylpyrimidine + H2O = 4-amino-5-hydroxymethyl-2-methylpyrimidine + NH4(+) [RHEA:31799]
  thiamine + H2O = 5-(2-hydroxyethyl)-4-methylthiazole + 4-amino-5-hydroxymethyl-2-methylpyrimidine + H(+) [RHEA:17509]
